Pentose and glucuronate interconversions in Propionibacterium acidifaciens F0233
Subsystem of AGORA2 Propionibacterium acidifaciens F0233, a genome-scale metabolic model of Propionibacterium acidifaciens F0233, version 2.01. It holds 8 reactions and 9 genes.
Reactions are grouped by the subsystem they have in other AGORA2 strains.

reaction | equation | compartment | EC | gene rule | PMID
L-arabinitol:NADP oxidoreductase | L-arabinitol + NADP+ <-> L-arabinose + H+ + NADPH | cytoplasm | 1.1.1.21 | HMPREF0682_RS11540 or HMPREF0682_RS04625 | -
2-dehydro-3-deoxygluconokinase | 2-Dehydro-3-deoxy-D-gluconate + ATP -> 2-Dehydro-3-deoxy-D-gluconate 6-phosphate + ADP + H+ | cytoplasm | 2.7.1.178, 2.7.1.45 | HMPREF0682_RS01190 or HMPREF0682_RS05050 | -
glucuronate isomerase (D-glucuronate) | D-glucuronate <-> D-Fructuronate | cytoplasm | 5.3.1.12 | HMPREF0682_RS10525 | -
Mannonate oxidoreductase | D-Mannonate + NAD+ <-> D-Fructuronate + H+ + NADH | cytoplasm | 1.1.1.57 | HMPREF0682_RS13105 | -
glucuronate isomerase (D-galacturonate) | D-Galacturonate <-> D-Tagaturonate | cytoplasm | 5.3.1.12 | HMPREF0682_RS10525 | -
Lacaldehyde reductase (R-propane-1,2-diol forming), NADPH | H+ + (R)-lactaldehyde + NADPH <-> (R)-propane-1,2-diol + NADP+ | cytoplasm | 1.1.1.21 | HMPREF0682_RS07960 | -
L-ribulose-phosphate 4-epimerase | L-Ribulose 5-phosphate <-> D-xylulose 5-phosphate(2-) | cytoplasm | 5.1.3.4 | HMPREF0682_RS03775 | -
Rhamnulokinase | ATP + L-xylulose <-> ADP + H+ + L-Xylulose 1-phosphate | cytoplasm | 2.7.1.5 | HMPREF0682_RS12700 | -